Organism: Setaria italica
Source: MapMan bin assignment (PLAZA 5.0)

Genes assigned to this bin (2):
- Seita.6G193700
- Seita.2G245100

MapMan bin: External stimuli response > salinity > gibberellin-abscisic acid signalling pathways crosstalk > ubiquitin protein ligase (XERICO)
Identifier: 26.6.2.2
Parent bin: External stimuli response > salinity > gibberellin-abscisic acid signalling pathways crosstalk
